MapMan bin: RNA processing > RNA modification > RNA 5'-end processing > RNA-dependent RNase P complex
Species: Zea mays
Database: MapMan bin assignment (MapMan store resource 537)
Identifier: 16.2.1.2
Parent bin: RNA processing > RNA modification > RNA 5'-end processing
Child terms with annotated genes: RNA processing > RNA modification > RNA 5'-end processing > RNA-dependent RNase P complex > component POP1 (1); RNA processing > RNA modification > RNA 5'-end processing > RNA-dependent RNase P complex > component RPP30/POP2 (1); RNA processing > RNA modification > RNA 5'-end processing > RNA-dependent RNase P complex > component RPP38/POP3 (2); RNA processing > RNA modification > RNA 5'-end processing > RNA-dependent RNase P complex > component RPP29/POP4 (3); RNA processing > RNA modification > RNA 5'-end processing > RNA-dependent RNase P complex > component RPP14/POP5 (1); RNA processing > RNA modification > RNA 5'-end processing > RNA-dependent RNase P complex > component RPP25/POP6 or RPP20/POP7 (3); RNA processing > RNA modification > RNA 5'-end processing > RNA-dependent RNase P complex > component RPP21 (1)

RNA processing > RNA modification > RNA 5'-end processing > RNA-dependent RNase P complex > component POP1 (1):
- LOC103633590 (ribonucleases P/MRP protein subunit POP1)

RNA processing > RNA modification > RNA 5'-end processing > RNA-dependent RNase P complex > component RPP30/POP2 (1):
- LOC100279258 (uncharacterized LOC100279258)

RNA processing > RNA modification > RNA 5'-end processing > RNA-dependent RNase P complex > component RPP38/POP3 (2):
LOC100285816, LOC103633474

RNA processing > RNA modification > RNA 5'-end processing > RNA-dependent RNase P complex > component RPP29/POP4 (3):
- LOC100274475 (uncharacterized LOC100274475)
- LOC103630287 (ribonuclease P protein subunit p29)
- LOC103631143 (uncharacterized LOC103631143)

RNA processing > RNA modification > RNA 5'-end processing > RNA-dependent RNase P complex > component RPP14/POP5 (1):
- LOC100279072 (uncharacterized LOC100279072)

RNA processing > RNA modification > RNA 5'-end processing > RNA-dependent RNase P complex > component RPP25/POP6 or RPP20/POP7 (3):
LOC100272445, LOC100276330, LOC100280198

RNA processing > RNA modification > RNA 5'-end processing > RNA-dependent RNase P complex > component RPP21 (1):
LOC100277160
